Ubiquinone biosynthesis in Saprospira grandis Lewin

Genome GCF_000250635.1 (Bacteroidota); 4 of 9 orthologous groups present.

- UbiA, 4-hydroxybenzoate polyprenyltransferase (COG0382; EC 2.5.1.39): SGRA_RS01075 (WP_014373241.1, 296 aa), SGRA_RS06445 (WP_015691813.1, 285 aa), SGRA_RS14790 (WP_015693570.1, 299 aa)
  an all-trans-polyprenyl diphosphate + 4-hydroxybenzoate = a 4-hydroxy-3-(all-trans-polyprenyl)benzoate + diphosphate
- UbiD, 3-polyprenyl-4-hydroxybenzoate decarboxylase catalytic subunit (COG0043; EC 4.1.1.98): SGRA_RS07990 (WP_015692138.1, 610 aa)
  a 4-hydroxy-3-(all-trans-polyprenyl)benzoate + H(+) = a 2-(all-trans-polyprenyl)phenol + CO2
- UbiX, 3-polyprenyl-4-hydroxybenzoate decarboxylase partner subunit (COG0163; EC 2.5.1.129): SGRA_RS04575 (WP_015691426.1, 191 aa)
  dimethylallyl phosphate + FMNH2 = prenylated FMNH2 + phosphate
- UbiG, 2-polyprenyl-6-hydroxyphenol methylase (COG2227; EC 2.1.1.222): SGRA_RS04515 (WP_015691412.1, 268 aa), SGRA_RS06810 (WP_015691890.1, 216 aa), SGRA_RS06835 (WP_015691896.1, 263 aa), SGRA_RS12640 (WP_015693112.1, 243 aa), SGRA_RS15245 (WP_015693670.1, 195 aa), SGRA_RS15440 (WP_015693710.1, 235 aa), SGRA_RS17780 (WP_015694204.1, 205 aa)
  a 3-(all-trans-polyprenyl)benzene-1,2-diol + S-adenosyl-L-methionine = a 2-methoxy-6-(all-trans-polyprenyl)phenol + S-adenosyl-L-homocysteine + H(+)
Not found in this genome: UbiC (COG3161), UbiH (COG0654), AarF (COG0661), COQ7 (COG2941), COQ4 (COG5031)
